One subsystem of EMBL GEMs Pseudophaeobacter arcticus DSM 23566, a genome-scale metabolic model of Pseudophaeobacter arcticus DSM 23566: 20 reactions and 7 genes.
The model file names no subsystems; reactions are grouped by the subsystem or pathway that their identifiers have in BiGG, VMH, KEGG or MetaCyc, so a group may be only a fragment of its pathway.

- 3,4-Dihydroxy-trans-cinnamate [extracellular space] ⇌ 3,4-Dihydroxy-trans-cinnamate [periplasm]. DHCINM transport via diffusion  extracellular to periplasm, no gene assigned.
- 3-Methylbutanoic acid [extracellular space] ⇌ 3-Methylbutanoic acid [periplasm]. 3-methylbutanoic acid transport via diffusion (extracellular to periplasm), encoded by WP_027241585.1.
- 4-Hydroxybenzaldehyde [extracellular space] ⇌ 4-Hydroxybenzaldehyde [periplasm]. 4-hydroxybenzaldehyde transport via diffusion (extracellular to periplasm), encoded by WP_027241585.1.
- 4-Hydroxybenzoate [extracellular space] ⇌ 4-Hydroxybenzoate [periplasm]. 4-Hydroxybenzoate transport (extracellular), encoded by WP_027241585.1.
- Arsenate [extracellular space] ⇌ Arsenate [periplasm]. Arsenate transporter (extracellular to periplasm), encoded by WP_027241585.1.
- Butanol [extracellular space] ⇌ Butanol [periplasm]. Butanol transport via diffusion (extracellular to periplasm), encoded by WP_027241585.1.
- Benzaldehyde [periplasm] ⇌ Benzaldehyde [extracellular space]. Benzaldehyde transport via diffusion (Extra-organism to periplasm), encoded by WP_027241585.1.
- Benzoate [extracellular space] ⇌ Benzoate [periplasm]. Benzoate transport via diffusion (extracellular to periplasm), encoded by WP_027241585.1.
- Coniferol [extracellular space] ⇌ Coniferol [periplasm]. Conyferyl alcohol transport via diffusion  extracellular to periplasm, no gene assigned.
- Fe-enterobactin [extracellular space] + H+ [periplasm] → H+ [cytosol] + Fe-enterobactin [periplasm]. Fe-enterobactin transport via ton system (extracellular), no gene assigned.
- Guanine [extracellular space] ⇌ Guanine [periplasm]. Guanine transport via diffusion (extracellular to periplasm), encoded by WP_027241585.1.
- 4-Hydroxyphenylacetate [extracellular space] ⇌ 4-Hydroxyphenylacetate [periplasm]. 4-hydroxyphenylacetate transport via diffusion (extracellular to periplasm), no gene assigned.
- KDO(2)-lipid IV(A) [periplasm] → KDO(2)-lipid IV(A) [extracellular space]. KDO(2)-lipid IV A transport via vector (periplasm to extracellular), no gene assigned.
- Oxalate [extracellular space] ⇌ Oxalate [periplasm]. Oxalate:Formate antiporter (extracellular to periplasm), encoded by WP_027241585.1.
- H+ [periplasm] + Salmochelin-S4-Fe-III [extracellular space] → H+ [cytosol] + Salmochelin-S4-Fe-III [periplasm]. Salmochelin S4 Fe III transport via ton system extracellular, no gene assigned.
- Toluene [extracellular space] ⇌ Toluene [periplasm]. Toluene  outer membrane porin transport, encoded by WP_027241585.1.
- Novobiocin [extracellular space] ⇌ Novobiocin [periplasm]. Novobiocin transport via diffusion (extracellular to periplasm), spontaneous (no gene).
- H+ [periplasm] + Novobiocin [periplasm] → H+ [cytosol] + Novobiocin [extracellular space]. Novobiocin transport via TolC system, encoded by (WP_027240034.1 and WP_027241050.1 and WP_027241565.1) or (WP_027240035.1 and WP_027241050.1 and WP_051360877.1) or (WP_027241050.1 and WP_027241099.1 and WP_027241565.1) or (WP_027241050.1 and WP_027241565.1 and WP_051360877.1).
- Rifampin [extracellular space] ⇌ Rifampin [periplasm]. Rifampin transport via diffusion (extracellular to periplasm), spontaneous (no gene).
- H+ [periplasm] + Rifampin [periplasm] → H+ [cytosol] + Rifampin [extracellular space]. Rifampin transport via TolC system, encoded by (WP_027240034.1 and WP_027241050.1 and WP_027241565.1) or (WP_027240035.1 and WP_027241050.1 and WP_051360877.1) or (WP_027241050.1 and WP_027241099.1 and WP_027241565.1) or (WP_027241050.1 and WP_027241565.1 and WP_051360877.1).

Genes: WP_027241585.1, WP_027240034.1, WP_027241050.1, WP_027241565.1, WP_027240035.1, WP_051360877.1, WP_027241099.1

Subsystem: Transport, Outer Membrane